Gluconeogenesis in Pseudoprevotella muciniphila

Class: Carbohydrate biosynthesis. Proteins placed by automatic annotation (unreviewed entries).

Member: fructose-bisphosphatase (EC 3.1.3.11). Genes: fbp (C7Y71_002290, A0A5P8E9S3)
  beta-D-fructose 1,6-bisphosphate + H2O = beta-D-fructose 6-phosphate + phosphate [RHEA:11064]
Member: glucose-6-phosphate isomerase (EC 5.3.1.9). Genes: pgi (C7Y71_011660, A0A5P8E9H9)
  alpha-D-glucose 6-phosphate = beta-D-fructose 6-phosphate [RHEA:11816]
Member: triose-phosphate isomerase (EC 5.3.1.1). Genes: tpiA (C7Y71_001650, A0A5P8E4F1)
  D-glyceraldehyde 3-phosphate = dihydroxyacetone phosphate [RHEA:18585]
Member: phosphoenolpyruvate carboxykinase (ATP) (EC 4.1.1.49). Genes: pckA (C7Y71_008015, A0A5P8E7X0)
  oxaloacetate + ATP = phosphoenolpyruvate + ADP + CO2 [RHEA:18617]
